PRAG1
Organism: Homo sapiens
Evidence: text mining, prediction, high-throughput screens or automatic expansion of pathway diagrams; not curated as such by hand
Identifier: Q86YV5
Protein name: Inactive tyrosine-protein kinase PRAG1

Text-mined or predicted regulation:
- CSK (Tyrosine-protein kinase CSK) acts on PRAG1 [RLIMS-P; PMID 27116701]
- PAG1 (Phosphoprotein associated with glycosphingolipid-enriched microdomains 1) acts on PRAG1 [Sparser; PMID 27116701]
- Transcription factors without a cited paper, each regulates transcription of PRAG1: ATF2, BATF, GATA6, MEF2A, RUNX3, SMAD4, STAT5A, TCF7, TERF2, TP53, ZNF589, ZNF644, ZNF766, ZNF83 [ReMap, DoRothEA confidence D]; E2F1, E2F2 [RegNetwork, TRED, DoRothEA confidence D]; MITF, STAT1, ZNF263 [PAZAR, DoRothEA confidence D]
- Phosphorylation at Tyr413 by CSK [RLIMS-P; PMID 27116701]; PAG1 [Sparser; PMID 27116701]